Transport reactions in Monodelphis domestica (part 18 of 20)
Subsystem of 13616 (GEMsforTrophicLevels), a genome-scale metabolic model of Monodelphis domestica. It holds 4139 reactions and 623 genes.

3562. Transport of Gd3, Mitochondrial
   GD3 [cytosol] => GD3 [mitochondria]

3563. Ganglioside Gm1 Endocytosis
   Ganglioside Gm1 [extracellular] => Ganglioside Gm1 [Golgi apparatus]

3564. Ganglioside Gm1 Endocytosis
   Ganglioside Gm1 [extracellular] => Ganglioside Gm1 [lysosome]

3565. Ganglioside Gm2 Endocytosis
   GM2 [extracellular] => GM2 [Golgi apparatus]

3566. Ganglioside Gm2 Endocytosis
   GM2 [extracellular] => GM2 [lysosome]

3567. Ammonia Er Transport, Diffusion
   NH4+ [cytosol] <=> NH4+ [endoplasmic reticulum]

3568. Omega Hydroxy Testosterone Transport
   19-hydroxytestosterone [cytosol] <=> 19-hydroxytestosterone [endoplasmic reticulum]

3569. UDPgalactose Transport (Nuclear)
   UDP-galactose [cytosol] => UDP-galactose [nucleus]

3570. UDPgalactose Transport, Endoplasmatic Reticulum
   UDP-galactose [cytosol] => UDP-galactose [endoplasmic reticulum]

3571. Fatty Acid Intracellular Transport, Mitochondrial
   (9Z,12Z,15Z,18Z)-tetracosatetraenoyl-CoA [cytosol] <=> (9Z,12Z,15Z,18Z)-tetracosatetraenoyl-CoA [mitochondria]

3572. Fatty Acid Intracellular Transport, Mitochondrial
   (6Z,9Z,12Z,15Z,18Z)-tetracosapentaenoyl-CoA [cytosol] <=> (6Z,9Z,12Z,15Z,18Z)-tetracosapentaenoyl-CoA [mitochondria]

3573. Fatty Acid Intracellular Transport, Mitochondrial
   (9Z,12Z,15Z,18Z,21Z)-tetracosapentaenoyl-CoA [cytosol] <=> (9Z,12Z,15Z,18Z,21Z)-tetracosapentaenoyl-CoA [mitochondria]

3574. Phytoceramide Transport, Golgi Apparatus
   Phytoceramide [cytosol] => Phytoceramide [Golgi apparatus]

3575. Phytoceramide Transport, Endoplasmatic Reticulum
   Phytoceramide [cytosol] => Phytoceramide [endoplasmic reticulum]

3576. Sphingosine Intracellular Transport
   sphingosine [cytosol] <=> sphingosine [nucleus]

3577. Sphingosine Intracellular Transport
   sphingosine [cytosol] <=> sphingosine [Golgi apparatus]

3578. Dihydroceramide Transport, Golgi Apparatus
   dihydroceramide pool [cytosol] => dihydroceramide pool [Golgi apparatus]

3579. Dihydroceramide Transport, Endoplasmatic Reticulum
   dihydroceramide pool [cytosol] => dihydroceramide pool [endoplasmic reticulum]

3580. Phytosphingosine Transport, from Golgi to Cytosol (Flippase?)
   phytosphingosine [Golgi apparatus] => phytosphingosine [cytosol]

3581. Phytosphingosine Transport, from Er to Cytosol (Flippase?)
   phytosphingosine [endoplasmic reticulum] => phytosphingosine [cytosol]

3582. Transport of 3, 4-Dihydroxyphenylethanol via Passive Diffusion
   3,4-Dihydroxyphenylethanol [extracellular] <=> 3,4-Dihydroxyphenylethanol [cytosol]

3583. Galactocerebroside Intracellular Transport
   D-galactosyl-N-acylsphingosine [cytosol] <=> D-galactosyl-N-acylsphingosine [endoplasmic reticulum]

3584. Galactocerebroside Intracellular Transport
   D-galactosyl-N-acylsphingosine [cytosol] <=> D-galactosyl-N-acylsphingosine [nucleus]

3585. Ceramide Transport Protei
   ceramide pool [cytosol] <=> ceramide pool [nucleus]

3586. Transport of Gd1A
   GD1a [Golgi apparatus] => GD1a [cytosol]

3587. Transport of Gd1A
   GD1a [cytosol] => GD1a [nucleus]

3588. ADP/ATP Transporter, Golgi
   ADP [Golgi apparatus] + ATP [cytosol] => ADP [cytosol] + ATP [Golgi apparatus]

3589. Transport of Gd1B
   GD1b [cytosol] <=> GD1b [lysosome]

3590. Adenosine 3', 5'-Bisphosphate Lysosome Transport
   PAP [lysosome] => PAP [cytosol]

3591. Glucuronidated bile acid excretion (CA-24G)
   ATP [cytosol] + H2O [cytosol] + Cholic acid-24glucuronide, CA-24G [cytosol] => ADP [cytosol] + H+ [cytosol] + Pi [cytosol] + Cholic acid-24glucuronide, CA-24G [extracellular]
   Genes: ABCC2 or ABCC3 or ABCG2 or ENSMODG00000043475
   Evidence: PMID 10529008, 25210150

3592. Glucuronidated Compound Transport (CA-24G)
   Cholic acid-24glucuronide, CA-24G [cytosol] <=> Cholic acid-24glucuronide, CA-24G [endoplasmic reticulum]

3593. Glucuronidated bile acid excretion (CDCA-24G)
   ATP [cytosol] + H2O [cytosol] + Chenodeoxycholic acid-24glucuronide, CDCA-24G [cytosol] => ADP [cytosol] + H+ [cytosol] + Pi [cytosol] + Chenodeoxycholic acid-24glucuronide, CDCA-24G [extracellular]
   Genes: ABCC2 or ABCB11 or ABCC3 or ABCG2 or ENSMODG00000043475
   Evidence: PMID 10529008, 25210150

3594. Glucuronidated Compound Transport (CDCA-24G)
   Chenodeoxycholic acid-24glucuronide, CDCA-24G [cytosol] <=> Chenodeoxycholic acid-24glucuronide, CDCA-24G [endoplasmic reticulum]

3595. Glucuronidated bile acid excretion (CDCA-3G)
   ATP [cytosol] + H2O [cytosol] + Chenodeoxycholic acid-3glucuronide, CDCA-3G [cytosol] => ADP [cytosol] + H+ [cytosol] + Pi [cytosol] + Chenodeoxycholic acid-3glucuronide, CDCA-3G [extracellular]
   Genes: ABCC2 or ABCB11 or ABCC3 or ABCG2 or ENSMODG00000043475
   Evidence: PMID 10529008, 25210150

3596. Glucuronidated Compound Transport (CDCA-3G)
   Chenodeoxycholic acid-3glucuronide, CDCA-3G [cytosol] <=> Chenodeoxycholic acid-3glucuronide, CDCA-3G [endoplasmic reticulum]

3597. Glucuronidated bile acid excretion (DCA-24g)
   ATP [cytosol] + H2O [cytosol] + Deoxycholic acid-24glucuronide, CDA-24G [cytosol] => ADP [cytosol] + H+ [cytosol] + Pi [cytosol] + Deoxycholic acid-24glucuronide, CDA-24G [extracellular]
   Genes: ABCC2 or ABCB11 or ABCC3 or ABCG2 or ENSMODG00000043475
   Evidence: PMID 10529008, 25210150

3598. Glucuronidated Compound Transport (DCA-24g)
   Deoxycholic acid-24glucuronide, CDA-24G [cytosol] <=> Deoxycholic acid-24glucuronide, CDA-24G [endoplasmic reticulum]

3599. Glucuronidated bile acid excretion (DCA-3G)
   ATP [cytosol] + H2O [cytosol] + Deoxycholic acid-3glucuronide, CDA-3G [cytosol] => ADP [cytosol] + H+ [cytosol] + Pi [cytosol] + Deoxycholic acid-3glucuronide, CDA-3G [extracellular]
   Genes: ABCC2 or ABCB11 or ABCC3 or ABCG2 or ENSMODG00000043475
   Evidence: PMID 10529008, 25210150

3600. Glucuronidated Compound Transport (DCA-3G)
   Deoxycholic acid-3glucuronide, CDA-3G [cytosol] <=> Deoxycholic acid-3glucuronide, CDA-3G [endoplasmic reticulum]

3601. Glucuronidated bile acid excretion (HCA-24G)
   ATP [cytosol] + H2O [cytosol] + Hyocholic acid-24glucuronide, HCA-24G [cytosol] => ADP [cytosol] + H+ [cytosol] + Pi [cytosol] + Hyocholic acid-24glucuronide, HCA-24G [extracellular]
   Genes: ABCC2 or ABCB11 or ABCC3 or ABCG2 or ENSMODG00000043475
   Evidence: PMID 10529008, 25210150

3602. Glucuronidated Compound Transport (HCA-24G)
   Hyocholic acid-24glucuronide, HCA-24G [cytosol] <=> Hyocholic acid-24glucuronide, HCA-24G [endoplasmic reticulum]

3603. Glucuronidated bile acid excretion (HCA-6G)
   ATP [cytosol] + H2O [cytosol] + Hyocholic acid-6glucuronide, HCA-6G [cytosol] => ADP [cytosol] + H+ [cytosol] + Pi [cytosol] + Hyocholic acid-6glucuronide, HCA-6G [extracellular]
   Genes: ABCC2 or ABCB11 or ABCC3 or ABCG2 or ENSMODG00000043475
   Evidence: PMID 10529008, 25210150

3604. Glucuronidated Compound Transport (HCA-6G)
   Hyocholic acid-6glucuronide, HCA-6G [cytosol] <=> Hyocholic acid-6glucuronide, HCA-6G [endoplasmic reticulum]

3605. Glucuronidated bile acid excretion (HDCA-24G)
   ATP [cytosol] + H2O [cytosol] + Hyodeoxycholic acid-24glucuronide, HDCA-24G [cytosol] => ADP [cytosol] + H+ [cytosol] + Pi [cytosol] + Hyodeoxycholic acid-24glucuronide, HDCA-24G [extracellular]
   Genes: ABCC2 or ABCB11 or ABCC3 or ABCG2 or ENSMODG00000043475
   Evidence: PMID 10529008, 25210150

3606. Glucuronidated Compound Transport (HDCA-24G)
   Hyodeoxycholic acid-24glucuronide, HDCA-24G [cytosol] <=> Hyodeoxycholic acid-24glucuronide, HDCA-24G [endoplasmic reticulum]

3607. Glucuronidated bile acid excretion (HDCA-6G)
   ATP [cytosol] + H2O [cytosol] + Hyodeoxycholic acid-6glucuronide, HDCA-6G [cytosol] => ADP [cytosol] + H+ [cytosol] + Pi [cytosol] + Hyodeoxycholic acid-6glucuronide, HDCA-6G [extracellular]
   Genes: ABCC2 or ABCB11 or ABCC3 or ABCG2 or ENSMODG00000043475
   Evidence: PMID 10529008, 25210150

3608. Glucuronidated Compound Transport (HDCA-6G)
   Hyodeoxycholic acid-6glucuronide, HDCA-6G [cytosol] <=> Hyodeoxycholic acid-6glucuronide, HDCA-6G [endoplasmic reticulum]

3609. Glucuronidated bile acid excretion (LCA-24G)
   ATP [cytosol] + H2O [cytosol] + Lithocholic acid-24glucuronide, CDCA-24G [cytosol] => ADP [cytosol] + H+ [cytosol] + Pi [cytosol] + Lithocholic acid-24glucuronide, CDCA-24G [extracellular]
   Genes: ABCC2 or ABCB11 or ABCC3 or ABCG2 or ENSMODG00000043475
   Evidence: PMID 10529008, 25210150

3610. Glucuronidated Compound Transport (LCA-24G)
   Lithocholic acid-24glucuronide, CDCA-24G [cytosol] <=> Lithocholic acid-24glucuronide, CDCA-24G [endoplasmic reticulum]

3611. Glucuronidated bile acid excretion (LCA-3G)
   ATP [cytosol] + H2O [cytosol] + Lithocholic acid-3glucuronide, CDCA-3G [cytosol] => ADP [cytosol] + H+ [cytosol] + Pi [cytosol] + Lithocholic acid-3glucuronide, CDCA-3G [extracellular]
   Genes: ABCC2 or ABCB11 or ABCC3 or ABCG2 or ENSMODG00000043475
   Evidence: PMID 10529008, 25210150

3612. Glucuronidated Compound Transport (LCA-3G)
   Lithocholic acid-3glucuronide, CDCA-3G [cytosol] <=> Lithocholic acid-3glucuronide, CDCA-3G [endoplasmic reticulum]

3613. Bile salt transport (hyodeoxycholic acid)
   hyodeoxycholate [cytosol] <=> hyodeoxycholate [endoplasmic reticulum]
   Evidence: PMID 15975683

3614. 1A25HVITD2tm
   1-alpha,25-dihydroxyvitamin D2 [mitochondria] <=> 1-alpha,25-dihydroxyvitamin D2 [cytosol]

3615. 1A25HVITD2t
   1-alpha,25-dihydroxyvitamin D2 [cytosol] <=> 1-alpha,25-dihydroxyvitamin D2 [extracellular]

3616. GLACtm
   D-glucurono-6,3-lactone [cytosol] <=> D-glucurono-6,3-lactone [mitochondria]

3617. PIt2mi
   H+ [inner mitochondria] + Pi [inner mitochondria] => H+ [mitochondria] + Pi [mitochondria]
   Genes: SLC25A3

3618. Htmi
   H+ [inner mitochondria] => H+ [mitochondria]
   Genes: UCP1 or UCP3 or UCP2 or SLC25A14 or SLC25A27

3619. HMR_10023
   biomass [cytosol] => biomass [extracellular]

3620. acyl-CoA pool transport (Cytosol to Peroxisome)
   acyl-CoA pool [cytosol] <=> acyl-CoA pool [peroxisome]

3621. TAG-chylomicron pool transport (Cytosol to Extracellular)
   TAG-chylomicron pool [cytosol] => TAG-chylomicron pool [extracellular]

3622. TAG-chylomicron pool transport (Cytosol to Lysosome)
   TAG-chylomicron pool [cytosol] <=> TAG-chylomicron pool [lysosome]

3623. 1,2-diacylglycerol-LD-PC pool transport(Cytosol to Golgi apparatus)
   1,2-diacylglycerol-LD-PC pool [cytosol] <=> 1,2-diacylglycerol-LD-PC pool [Golgi apparatus]

3624. 1,2-diacylglycerol-LD-PC pool transport(Cytosol to Nucleus)
   1,2-diacylglycerol-LD-PC pool [cytosol] <=> 1,2-diacylglycerol-LD-PC pool [nucleus]

3625. 1,2-diacylglycerol-LD-PC pool transport(Cytosol to
   1,2-diacylglycerol-LD-PC pool [cytosol] => 1,2-diacylglycerol-LD-PC pool [extracellular]

3626. 1,2-diacylglycerol-LD-PI pool transport(Cytosol to Extracellular)
   1,2-diacylglycerol-LD-PI pool [cytosol] <=> 1,2-diacylglycerol-LD-PI pool [nucleus]

3627. CDP-diacylglycerol-CL pool transport(Cytosol to Mitochondria)
   CDP-diacylglycerol-CL pool [cytosol] <=> CDP-diacylglycerol-CL pool [mitochondria]

3628. fatty acid-chylomicron pool transport(Cytosol to Extracellular)
   fatty acid-chylomicron pool [cytosol] => fatty acid-chylomicron pool [extracellular]

3629. fatty acid-VLDL pool transport(Cytosol to Extracellular)
   fatty acid-VLDL pool [cytosol] => fatty acid-VLDL pool [extracellular]

3630. phosphatidate-LD-PI pool transport(Cytosol to Mitochondria)
   phosphatidate-LD-PI pool [cytosol] <=> phosphatidate-LD-PI pool [mitochondria]

3631. phosphatidate-LD-PI pool transport(Cytosol to Endoplasmic reticulum)
   phosphatidate-LD-PI pool [cytosol] <=> phosphatidate-LD-PI pool [endoplasmic reticulum]

3632. phosphatidate-LD-PI pool transport (Cytosol to Golgi apparatus)
   phosphatidate-LD-PI pool [cytosol] <=> phosphatidate-LD-PI pool [Golgi apparatus]

3633. phosphatidate-LD-PS pool transport (Cytosol to Endoplasmic reticulum)
   phosphatidate-LD-PS pool [cytosol] <=> phosphatidate-LD-PS pool [endoplasmic reticulum]

3634. phosphatidate-LD-PS pool transport (Cytosol to Golgi apparatus)
   phosphatidate-LD-PS pool [cytosol] <=> phosphatidate-LD-PS pool [Golgi apparatus]

3635. protein transport (Cytosol to Endoplasmic reticulum)
   [protein] [cytosol] <=> [protein] [endoplasmic reticulum]

3636. N-formyl-L-glutamate transport (Cytosol to Extracellular)
   N-formyl-L-glutamate [cytosol] => N-formyl-L-glutamate [extracellular]

3637. HMR_10073
   ATP [cytosol] + H2O [cytosol] + alpha-muricholic acid [cytosol] => ADP [cytosol] + H+ [cytosol] + Pi [cytosol] + alpha-muricholic acid [extracellular]
   Genes: ABCB11 or ABCC3
   Evidence: PMID 2018466, 6861760

3638. HMR_10075
   ATP [cytosol] + H2O [cytosol] + beta-muricholic acid [cytosol] => ADP [cytosol] + H+ [cytosol] + Pi [cytosol] + beta-muricholic acid [extracellular]
   Genes: ABCB11 or ABCC3
   Evidence: PMID 2018466, 6861760

3639. HMR_10079
   ATP [cytosol] + H2O [cytosol] + tauro-alpha-muricholic acid [cytosol] => ADP [cytosol] + H+ [cytosol] + Pi [cytosol] + tauro-alpha-muricholic acid [extracellular]
   Genes: ABCB11 or ABCC3
   Evidence: PMID 17404808, 19498215

3640. HMR_10100
   ATP [cytosol] + H2O [cytosol] + taurodehydrocholic acid [cytosol] => ADP [cytosol] + H+ [cytosol] + Pi [cytosol] + taurodehydrocholic acid [extracellular]
   Genes: ABCB11 or ABCC3
   Evidence: PMID 17404808, 19498215

3641. HMR_10101
   ATP [cytosol] + H2O [cytosol] + taurohyocholic acid [cytosol] => ADP [cytosol] + H+ [cytosol] + Pi [cytosol] + taurohyocholic acid [extracellular]
   Genes: ABCB11 or ABCC3
   Evidence: PMID 17404808, 19498215

3642. HMR_10102
   ATP [cytosol] + H2O [cytosol] + glycohyocholic acid [cytosol] => ADP [cytosol] + H+ [cytosol] + Pi [cytosol] + glycohyocholic acid [extracellular]
   Genes: ABCB11 or ABCC3
   Evidence: PMID 17404808, 19498215

3643. HMR_10104
   ATP [cytosol] + H2O [cytosol] + murideoxycholic acid [cytosol] => ADP [cytosol] + H+ [cytosol] + Pi [cytosol] + murideoxycholic acid [extracellular]
   Genes: ABCB11 or ABCC3
   Evidence: PMID 17404808, 19498215

3644. HMR_10109
   ATP [cytosol] + H2O [cytosol] + glycodehydrocholic acid [cytosol] => ADP [cytosol] + H+ [cytosol] + Pi [cytosol] + glycodehydrocholic acid [extracellular]
   Genes: ABCB11 or ABCC3
   Evidence: PMID 17404808, 19498215

3645. HMR_10115
   ATP [cytosol] + H2O [cytosol] + tauro-beta-muricholic acid [cytosol] => ADP [cytosol] + H+ [cytosol] + Pi [cytosol] + tauro-beta-muricholic acid [extracellular]
   Genes: ABCB11 or ABCC3
   Evidence: PMID 17404808, 19498215

3646. HMR_10117
   ATP [cytosol] + H2O [cytosol] + tauro-omega-muricholic acid [cytosol] => ADP [cytosol] + H+ [cytosol] + Pi [cytosol] + tauro-omega-muricholic acid [extracellular]
   Genes: ABCB11 or ABCC3
   Evidence: PMID 17404808, 19498215

3647. HMR_10126
   ATP [cytosol] + H2O [cytosol] + glycohyodeoxycholic acid [cytosol] => ADP [cytosol] + H+ [cytosol] + Pi [cytosol] + glycohyodeoxycholic acid [extracellular]
   Genes: ABCB11 or ABCC3
   Evidence: PMID 17404808, 19498215

3648. HMR_0025
   activation-ppara [nucleus] => activation-ppara [cytosol]
   Genes: NPAS2 or SLC27A1 or RGL1 or TIAM2 or LOC100029738 or PLIN2 or ME1 or TNFRSF21 or HMGCS1 or GLIPR1 or ENSMODG00000020948 or ENSMODG00000022835 or G0S2 or ENSMODG00000036834
   Evidence: PMID 12505311, 14999402, 19710929, 17604218, 16476485, 18288277, 16503871, 10529898, 11330046

3649. HMR_0026
   activation-ppara [cytosol] => activation-ppara [endoplasmic reticulum]
   Genes: HMGCR or CYP7A1 or FDFT1 or ENSMODG00000018682
   Evidence: PMID 12505311, 14999402, 19710929, 17604218, 16476485, 18288277, 16503871, 10529898, 11330046

3650. HMR_0027
   activation-ppara [cytosol] => activation-ppara [mitochondria]
   Genes: CPT2 or ENSMODG00000003995 or ACSL1 or ALAS1 or ACADM or HMGCS2 or ENSMODG00000049978
   Evidence: PMID 12505311, 14999402, 19710929, 17604218, 16476485, 18288277, 16503871, 10529898, 11330046

3651. HMR_0028
   activation-ppara [cytosol] => activation-ppara [peroxisome]
   Genes: ACOX1 or PEX11A
   Evidence: PMID 12505311, 14999402, 19710929, 17604218, 16476485, 18288277, 16503871, 10529898, 11330046

3652. HMR_0029
   activation-ppara [cytosol] => activation-ppara [extracellular]
   Genes: APOA2 or AGT or ABCA1 or CD36 or CCN2 or APOA5 or ANGPTL4 or APOA1
   Evidence: PMID 12505311, 14999402, 19710929, 17604218, 16476485, 18288277, 16503871, 10529898, 11330046

3653. HMR_0030
   activation-ppara [cytosol] => activation-ppara [nucleus]
   Genes: CPT2 or EHHADH or ACACA or FASN or ENSMODG00000003995 or SLC27A1 or ACSL1 or APOA2 or SLC27A4 or ENSMODG00000007494 or ACOX1 or FABP1 or LPL or SCD or DGAT1 or CBX1 or PLTP or SREBF1 or PLIN2 or PNPLA2 or ABCA1 or PDK4 or PDIA2 or CD36 or ENSMODG00000018682 or ACADM or ENSMODG00000019544 or MTTP or ENSMODG00000020948 or CIDEA or ENSMODG00000022835 or HMGCS2 or APOA5 or PEX11A or ANGPTL4 or APOA1
   Evidence: PMID 12505311, 14999402, 19710929, 17604218, 16476485, 18288277, 16503871, 10529898, 11330046

3654. HMR_9580
   Ca2+ [cytosol] + 4 Li+ [extracellular] => Ca2+ [extracellular] + 4 Li+ [cytosol]
   Genes: SLC8B1

3655. Na+/Ca2+-NH4+ Antiport
   Ca2+ [extracellular] + 4 Na+ [cytosol] + NH4+ [extracellular] <=> Ca2+ [cytosol] + 4 Na+ [extracellular] + NH4+ [cytosol]
   Genes: SLC24A2 or SLC24A1
   Evidence: PMID 10484410, 10662833, 11294880, 12379639, 14770312, 9478004

3656. HMR_7629, EC 3.6.3.8
   ATP [cytosol] + 2 Ca2+ [cytosol] + H2O [cytosol] => ADP [cytosol] + 2 Ca2+ [extracellular] + H+ [cytosol] + Pi [cytosol]
   Genes: ATP2B4 or ATP2C2 or ATP2B2 or ATP2B3 or ATP2B1 or ATP2A2 or ATP2C1 or ATP2A1 or ENSMODG00000027648

3657. Transport of Homocarnosine
   Ca2+ [cytosol] + H+ [extracellular] + homocarnosine [cytosol] <=> Ca2+ [extracellular] + H+ [cytosol] + homocarnosine [extracellular]
   Evidence: PMID 24514908

3658. Calcium (Ca+2) Transport via Diffusion (Extracellular to Cytosol), EC 3.6.3.8
   Ca2+ [extracellular] <=> Ca2+ [cytosol]
   Evidence: PMID 21749716

3659. HMR_7630
   Ca2+ [cytosol] + 3 Na+ [extracellular] => Ca2+ [extracellular] + 3 Na+ [cytosol]
   Genes: SLC8A3 or SLC8A1 or ENSMODG00000023716 or ENSMODG00000038983

3660. HMR_7631
   Ca2+ [cytosol] + K+ [cytosol] + 4 Na+ [extracellular] => Ca2+ [extracellular] + K+ [extracellular] + 4 Na+ [cytosol]
   Genes: SLC24A4 or SLC24A5 or SLC24A2 or SLC24A3 or SLC24A1

3661. HMR_7632
   Ca2+ [cytosol] + 4 Na+ [extracellular] + NH3 [cytosol] => Ca2+ [extracellular] + 4 Na+ [cytosol] + NH3 [extracellular]
   Genes: SLC24A2 or SLC24A1

3662. Ca ATPase, EC 3.6.3.6
   ATP [cytosol] + Ca2+ [cytosol] + H2O [cytosol] => ADP [cytosol] + Ca2+ [extracellular] + H+ [extracellular] + Pi [cytosol]
   Genes: ATP2B4 or ATP2B2 or ATP2B3 or ATP2B1
   Evidence: PMID 7876199, 8396145

3663. HMR 9581
   guanidine [cytosol] <=> guanidine [extracellular]
   Genes: SLC22A3 or LOC100027984

3664. HMR 9582
   guanidine [extracellular] + H+ [extracellular] => guanidine [cytosol] + H+ [cytosol]
   Genes: SLC47A2 or LOC100020292

3665. HMR 9583
   metformin [cytosol] <=> metformin [extracellular]
   Genes: SLC22A2 or LOC100027984

3666. HMR 9584
   H+ [extracellular] + metformin [extracellular] => H+ [cytosol] + metformin [cytosol]
   Genes: SLC47A2 or LOC100020292

3667. HMR_0018
   cholesterol [cytosol] <=> cholesterol [extracellular]
   Genes: NPC1L1

3668. HMR 0019
   cholesterol-ester pool [extracellular] => cholesterol-ester pool [lysosome]
   Genes: SCARB1

3669. HMR 3597
   cholesterol-ester pool [lysosome] => cholesterol-ester pool [endoplasmic reticulum]

3670. HMR 0020
   cholesterol-ester pool [cytosol] <=> cholesterol-ester pool [endoplasmic reticulum]

3671. HMR_0444
   glycerol [cytosol] <=> glycerol [extracellular]
   Genes: ENSMODG00000001219 or AQP3
   Evidence: PMID 9124577

3672. Water And Glycerol Transport by Aqp
   glycerol [extracellular] + H2O [extracellular] <=> glycerol [cytosol] + H2O [cytosol]
   Genes: ENSMODG00000001219 or AQP3 or AQP9 or AQP10

3673. HMR_0446
   glycerol [cytosol] <=> glycerol [mitochondria]
   Evidence: PMID 9124577

3674. HMR 0469
   ATP [cytosol] + H2O [cytosol] + PE-LD pool [cytosol] => ADP [cytosol] + H+ [cytosol] + PE-LD pool [extracellular] + Pi [cytosol]
   Evidence: PMID 12663868, 16622704, 17404808

3675. Phosphatidylethanolamine Flippase, EC 3.6.3.1
   ATP [cytosol] + H2O [cytosol] + PE-LD pool [extracellular] => ADP [cytosol] + H+ [cytosol] + PE-LD pool [cytosol] + Pi [cytosol]
   Genes: ATP10A or ATP8A1
   Evidence: PMID 10198212, 10856717, 11353404

3676. HMR_8528
   PE-LD pool [cytosol] <=> PE-LD pool [mitochondria]

3677. HMR_8527
   PE-LD pool [cytosol] <=> PE-LD pool [Golgi apparatus]

3678. Phosphatidylethanolamine Flippase, EC 3.6.3.1
   ATP [cytosol] + H2O [cytosol] + PE-LD pool [cytosol] => ADP [cytosol] + H+ [cytosol] + PE-LD pool [mitochondria] + Pi [cytosol]
   Genes: ATP10A or ATP8A1
   Evidence: PMID 10198212, 10856717, 11353404

3679. Phosphatidylethanolamine Transport, EC 2.3.1.12
   PE-LD pool [extracellular] <=> PE-LD pool [cytosol]
   Evidence: PMID 11591435, 12814641, 15599942, 1679347, 7487879, 8188243

3680. HMR_1086
   leukotriene E4 [cytosol] <=> leukotriene E4 [extracellular]
   Genes: LOC100016419
   Evidence: PMID 12883891, 12856180, 11023036, 1554704, 18021224, 4553030, 793184, 8725559, 8781017, 12739169

3681. HMR_1910
   ATP [endoplasmic reticulum] + cholesterol [endoplasmic reticulum] + H2O [endoplasmic reticulum] => ADP [endoplasmic reticulum] + cholesterol [cytosol] + H+ [endoplasmic reticulum] + Pi [endoplasmic reticulum]
   Evidence: PMID 15209530

3682. HMR_1911
   ATP [cytosol] + cholesterol [cytosol] + H2O [cytosol] => ADP [cytosol] + cholesterol [extracellular] + H+ [cytosol] + Pi [cytosol]
   Genes: (DYNC2LI1 and ABCG5) or ABCA1 or ABCG1
   Evidence: PMID 12663868, 16622704, 17404808

3683. HMR_1919, EC 2.8.2.2
   cholesterol + PAPS => cholesterol-sulfate + H+ + PAP  (cytosol)
   Genes: LOC103105375 or ENSMODG00000003571 or LOC100033268 or ENSMODG00000040177 or ENSMODG00000044977 or ENSMODG00000049113

3684. HMR 7949
   cholesterol-sulfate [cytosol] <=> cholesterol-sulfate [endoplasmic reticulum]

3685. Transport of Cholesterol Sulfate, Extracellular Space, within Lipoproteins
   cholesterol-sulfate [cytosol] => cholesterol-sulfate [extracellular]
   Evidence: PMID 10998465

3686. HMR_1915
   cholesterol [cytosol] <=> cholesterol [mitochondria]

3687. HMR_5046
   cholesterol [lysosome] <=> cholesterol [mitochondria]
   Genes: STARD3

3688. Cholesterol Intracellular Transport
   cholesterol [endoplasmic reticulum] <=> cholesterol [mitochondria]
   Evidence: PMID 12370263, 12770731

3689. HMR_1917
   cholesterol [cytosol] <=> cholesterol [lysosome]
   Genes: HDLBP or NPC1

3690. HMR_5045
   cholesterol [lysosome] <=> cholesterol [endoplasmic reticulum]

3691. HMR_1530
   cholesterol [cytosol] <=> cholesterol [endoplasmic reticulum]

3692. ATP-Binding Cassette (ABC) Tcdb:3.A.1.204.5
   ATP [endoplasmic reticulum] + cholesterol [endoplasmic reticulum] + H2O [endoplasmic reticulum] => ADP [endoplasmic reticulum] + cholesterol [extracellular] + H+ [endoplasmic reticulum] + Pi [endoplasmic reticulum]
   Genes: DYNC2LI1 and ABCG5
   Evidence: PMID 15209530

3693. HMR 1916
   cholesterol [cytosol] <=> cholesterol [Golgi apparatus]
   Genes: HDLBP or NPC1

3694. HMR_8661
   ATP [cytosol] + cholesterol [Golgi apparatus] + H2O [cytosol] => ADP [cytosol] + cholesterol [cytosol] + H+ [cytosol] + Pi [cytosol]
   Genes: ABCA1

3695. HMR_4321
   fructose [cytosol] <=> fructose [extracellular]
   Genes: SLC2A9 or LOC100010471 or SLC2A2 or SLC2A8 or SLC2A7 or ENSMODG00000050951
   Evidence: PMID 12750891

3696. HMR_8872
   fructose [extracellular] + Na+ [extracellular] => fructose [cytosol] + Na+ [cytosol]
   Genes: ENSMODG00000001399 or ENSMODG00000043348

3697. HMR_4861
   inositol [cytosol] <=> inositol [extracellular]
   Genes: SLC2A13
   Evidence: PMID 10785372, 1313850, 1992775, 3085711, 7822436, 8240303

3698. HMR_8912
   inositol [extracellular] + 2 Na+ [extracellular] => inositol [cytosol] + 2 Na+ [cytosol]
   Genes: SLC5A11

3699. HMR_4860
   inositol [cytosol] => inositol [endoplasmic reticulum]
   Evidence: PMID 10785372, 1313850, 1992775, 3085711, 7822436, 8240303

3700. HMR_9611
   H+ [extracellular] + inositol [extracellular] => H+ [cytosol] + inositol [cytosol]
   Genes: SLC2A13

3701. HMR_4958
   ribose [cytosol] <=> ribose [extracellular]
   Evidence: PMID 15234337

3702. Ribose Transport in via Proton Symporter
   H+ [extracellular] + ribose [extracellular] => H+ [cytosol] + ribose [cytosol]
   Evidence: PMID 15234337

3703. HMR_4983
   Na+ [extracellular] + thymidine [extracellular] => Na+ [cytosol] + thymidine [cytosol]
   Genes: SLC28A1
   Evidence: PMID 12856181, 10772724

3704. HMR_5034
   thymidine [cytosol] <=> thymidine [extracellular]
   Genes: SLC29A2 or ENSMODG00000017575 or SLC29A1
   Evidence: PMID 12838422, 12006583, 14747464, 16595656, 17187757, 17279066, 7479738

3705. HMR_6356
   2 Na+ [extracellular] + thymidine [extracellular] => 2 Na+ [cytosol] + thymidine [cytosol]
   Genes: SLC28A3
   Evidence: PMID 12856181

3706. HMR_5033
   thymidine [cytosol] <=> thymidine [mitochondria]
   Genes: ENSMODG00000017575 or SLC29A1
   Evidence: PMID 12838422, 12006583, 14747464, 16595656, 17187757, 17279066, 7479738

3707. HMR_7726
   thymidine [cytosol] <=> thymidine [lysosome]
   Genes: SLC29A3

3708. Thymidine Transport in via Proton Symport Reversible
   H+ [extracellular] + thymidine [extracellular] <=> H+ [cytosol] + thymidine [cytosol]
   Genes: SLC28A3

3709. HMR_4989
   nicotinate [cytosol] <=> nicotinate [extracellular]
   Evidence: PMID 17928533

3710. Transport of Nicotinate
   H+ [extracellular] + nicotinate [extracellular] => H+ [cytosol] + nicotinate [cytosol]
   Genes: LOC100010037
   Evidence: PMID 18411268, 15728713

3711. Nicotinate Transport by Smct1
   Na+ [extracellular] + nicotinate [extracellular] <=> Na+ [cytosol] + nicotinate [cytosol]
   Genes: LOC100020693 or LOC100020632 or LOC100020659

3712. HMR_4992
   creatine [cytosol] <=> creatine [extracellular]
   Genes: SLC6A8
   Evidence: PMID 11165387, 12110547, 12145274, 15918910, 3896131, 9386672

3713. HMR_8429
   creatine [extracellular] + 2 Na+ [extracellular] => creatine [cytosol] + 2 Na+ [cytosol]
   Genes: SLC6A8

3714. HMR_8428
   creatine [cytosol] => creatine [mitochondria]

3715. HMR_4999
   histamine [cytosol] <=> histamine [extracellular]
   Genes: SLC22A3 or SLC22A2 or LOC100027984
   Evidence: PMID 12883891

3716. S-Adenosyl-L-Methionine:Histamine N-Tele-Methyltransferase, Extracellular
   histamine + SAM => H+ + SAH + N-methylhistamine  (extracellular)
   Genes: ENSMODG00000036842
   Evidence: PMID 12358773

3717. HMR_5003
   cytidine [cytosol] <=> cytidine [extracellular]
   Genes: SLC29A2 or ENSMODG00000017575 or SLC29A1
   Evidence: PMID 12838422, 12006583, 14747464, 16595656, 17187757, 17279066, 7479738

3718. HMR_5038
   cytidine [extracellular] + Na+ [extracellular] => cytidine [cytosol] + Na+ [cytosol]
   Genes: SLC28A1
   Evidence: PMID 12856181, 10772724

3719. HMR_7723
   cytidine [cytosol] <=> cytidine [mitochondria]
   Genes: ENSMODG00000017575 or SLC29A1

3720. HMR_8447
   cytidine [cytosol] <=> cytidine [nucleus]

3721. HMR_7722
   cytidine [cytosol] <=> cytidine [lysosome]
   Genes: SLC29A3

3722. Cytidine Transport in via Proton Symport, Reversible
   cytidine [extracellular] + H+ [extracellular] <=> cytidine [cytosol] + H+ [cytosol]
   Genes: SLC28A3

3723. HMR_6361
   cytidine [extracellular] + 2 Na+ [extracellular] => cytidine [cytosol] + 2 Na+ [cytosol]
   Genes: SLC28A3
   Evidence: PMID 12856181

3724. HMR_5008
   deoxyuridine [cytosol] <=> deoxyuridine [extracellular]
   Genes: SLC29A2 or ENSMODG00000017575 or SLC29A1
   Evidence: PMID 12838422, 12006583, 14747464, 16595656, 17187757, 17279066, 7479738

3725. HMR_6352
   deoxyuridine [extracellular] + Na+ [extracellular] => deoxyuridine [cytosol] + Na+ [cytosol]
   Genes: SLC28A3 or SLC28A2 or SLC28A1
   Evidence: PMID 12856181, 10772724

3726. HMR_8868
   deoxyuridine [cytosol] <=> deoxyuridine [nucleus]

3727. HMR 6362
   deoxyuridine [extracellular] + 2 Na+ [extracellular] => deoxyuridine [cytosol] + 2 Na+ [cytosol]
   Genes: SLC28A3
   Evidence: PMID 12856181

3728. HMR_5013
   spermine [cytosol] <=> spermine [extracellular]
   Genes: LOC100027984
   Evidence: PMID 1526979

3729. Spermine Transport via Proton Antiport
   H+ [cytosol] + spermine [extracellular] <=> H+ [extracellular] + spermine [cytosol]
   Evidence: PMID 21749716

3730. HMR_6928
   spermine [cytosol] <=> spermine [peroxisome]

3731. HMR_5021
   ascorbate [extracellular] + Na+ [extracellular] => ascorbate [cytosol] + Na+ [cytosol]
   Genes: SLC23A2 or SLC23A1
   Evidence: PMID 14977409

3732. HMR_8618
   ascorbate [cytosol] <=> ascorbate [extracellular]

3733. HMR_6275
   ascorbate [extracellular] + 2 Na+ [extracellular] => ascorbate [cytosol] + 2 Na+ [cytosol]
   Genes: SLC23A2 or SLC23A1
   Evidence: PMID 12845532

3734. Transport of L-Ascorbate by Svct1 Or Svct2 Transporter
   ascorbate [extracellular] + ATP [cytosol] + H2O [cytosol] + 2 Na+ [extracellular] => ADP [cytosol] + ascorbate [cytosol] + H+ [cytosol] + 2 Na+ [cytosol] + Pi [cytosol]
   Genes: SLC23A2 or SLC23A1
   Evidence: PMID 18094143, 11396616, 17222174

3735. HMR_5035
   uridine [cytosol] <=> uridine [extracellular]
   Genes: SLC29A2 or ENSMODG00000017575 or SLC29A1
   Evidence: PMID 12838422, 12006583, 14747464, 16595656, 17187757, 17279066, 7479738

3736. HMR_6351
   Na+ [extracellular] + uridine [extracellular] => Na+ [cytosol] + uridine [cytosol]
   Genes: SLC28A2 or SLC28A1
   Evidence: PMID 12856181, 10772724

3737. HMR_7719
   uridine [cytosol] <=> uridine [mitochondria]
   Genes: ENSMODG00000017575 or SLC29A1

3738. HMR_8862
   uridine [cytosol] <=> uridine [nucleus]

3739. HMR_7718
   uridine [cytosol] <=> uridine [lysosome]
   Genes: SLC29A3

3740. Uridine Transport in via Proton Symport Reversible
   H+ [extracellular] + uridine [extracellular] <=> H+ [cytosol] + uridine [cytosol]
   Genes: SLC28A3

3741. HMR_6358
   2 Na+ [extracellular] + uridine [extracellular] => 2 Na+ [cytosol] + uridine [cytosol]
   Genes: SLC28A3
   Evidence: PMID 12856181

3742. HMR_5039
   deoxyadenosine [extracellular] + Na+ [extracellular] => deoxyadenosine [cytosol] + Na+ [cytosol]
   Genes: SLC28A1
   Evidence: PMID 12856181, 10772724

3743. HMR_6367
   deoxyadenosine [cytosol] <=> deoxyadenosine [extracellular]
   Genes: SLC29A2 or ENSMODG00000017575 or SLC29A1
   Evidence: PMID 12838422, 12006583, 14747464, 16595656, 17187757, 17279066, 7479738

3744. HMR 6363
   deoxyadenosine [extracellular] + 2 Na+ [extracellular] => deoxyadenosine [cytosol] + 2 Na+ [cytosol]
   Genes: SLC28A3
   Evidence: PMID 12856181

3745. HMR_5040
   deoxycytidine [extracellular] + Na+ [extracellular] => deoxycytidine [cytosol] + Na+ [cytosol]
   Genes: SLC28A1
   Evidence: PMID 12856181, 10772724

3746. HMR_6368
   deoxycytidine [cytosol] <=> deoxycytidine [extracellular]
   Genes: SLC29A2 or ENSMODG00000017575 or SLC29A1
   Evidence: PMID 12838422, 12006583, 14747464, 16595656, 17187757, 17279066, 7479738

3747. HMR 6364
   deoxycytidine [extracellular] + 2 Na+ [extracellular] => deoxycytidine [cytosol] + 2 Na+ [cytosol]
   Genes: SLC28A3
   Evidence: PMID 12856181

3748. HMR_8475
   deoxycytidine [cytosol] <=> deoxycytidine [mitochondria]
   Genes: SLC29A2 or ENSMODG00000017575 or SLC29A1
   Evidence: PMID 12838422, 12006583, 14747464, 16595656, 17187757, 17279066, 7479738

3749. HMR 8476
   deoxycytidine [cytosol] <=> deoxycytidine [nucleus]
   Genes: SLC29A2 or ENSMODG00000017575 or SLC29A1
   Evidence: PMID 12838422, 12006583, 14747464, 16595656, 17187757, 17279066, 7479738

3750. HMR_5041
   deoxyguanosine [extracellular] + Na+ [extracellular] => deoxyguanosine [cytosol] + Na+ [cytosol]
   Genes: SLC28A2
   Evidence: PMID 12856181, 10772724

3751. HMR_6366
   deoxyguanosine [cytosol] <=> deoxyguanosine [extracellular]
   Genes: SLC29A2 or ENSMODG00000017575 or SLC29A1
   Evidence: PMID 12838422, 12006583, 14747464, 16595656, 17187757, 17279066, 7479738

3752. HMR 6359
   deoxyguanosine [extracellular] + 2 Na+ [extracellular] => deoxyguanosine [cytosol] + 2 Na+ [cytosol]
   Genes: SLC28A3
   Evidence: PMID 12856181

3753. HMR_4997
   deoxyguanosine [cytosol] => deoxyguanosine [mitochondria]
   Genes: SLC29A2 or ENSMODG00000017575 or SLC29A1
   Evidence: PMID 12006583, 16595656, 17187757, 3566277

3754. HMR_5444
   ATP [cytosol] + H2O [cytosol] + S-glutathionyl-2-4-dinitrobenzene [cytosol] => ADP [cytosol] + H+ [cytosol] + Pi [cytosol] + S-glutathionyl-2-4-dinitrobenzene [extracellular]
   Genes: ABCC5

3755. HMR_5445
   ATP [cytosol] + H2O [cytosol] + S-glutathionyl-ethacrynic acid [cytosol] => ADP [cytosol] + H+ [cytosol] + Pi [cytosol] + S-glutathionyl-ethacrynic acid [extracellular]
   Genes: ABCC5

3756. HMR_5987
   Fe2+ [extracellular] + H+ [extracellular] => Fe2+ [cytosol] + H+ [cytosol]
   Genes: SLC11A2 or SLC40A1 or SLC11A1
   Evidence: PMID 14530970

3757. HMR_9197
   Fe2+ [cytosol] => Fe2+ [extracellular]
   Genes: SLC40A1

3758. HMR_5420
   Fe2+ [cytosol] => Fe2+ [mitochondria]
   Genes: SLC25A28 or SLC25A37 or ENSMODG00000038949

3759. Transport of Iron (Fe2+), Mitochondrial
   Fe2+ [cytosol] + H+ [inner mitochondria] => Fe2+ [mitochondria] + H+ [mitochondria]
   Evidence: PMID 10383398, 12755454

3760. HMR_5989
   H+ [extracellular] + zinc [extracellular] => H+ [cytosol] + zinc [cytosol]
   Genes: SLC39A6 or SLC39A3 or SLC7A6 or SLC11A2 or SLC39A2 or SLC39A14 or LOC100018788 or SLC39A10 or SLC39A1 or SLC39A8
   Evidence: PMID 14530970

3761. HMR_6370
   zinc [cytosol] => zinc [extracellular]
   Genes: SLC30A1
   Evidence: PMID 12748859

3762. HMR_9199
   zinc [cytosol] => zinc [Golgi apparatus]
   Genes: SLC30A7 or SLC30A6 or ENSMODG00000051439

3763. HMR_6059
   H+ [extracellular] + thiamin [extracellular] => H+ [cytosol] + thiamin [cytosol]
   Genes: SLC19A2 or SLC19A3 or LOC100021085
   Evidence: PMID 14770311

3764. Thiamine Transport in via Proton Symport, Mitochondrial, EC 2.3.1.21
   thiamin [cytosol] + H+ [inner mitochondria] => H+ [mitochondria] + thiamin [mitochondria]
   Evidence: PMID 12014993

3765. Transport of Thiamine
   ATP [cytosol] + H2O [cytosol] + thiamin [cytosol] => ADP [cytosol] + H+ [cytosol] + Pi [cytosol] + thiamin [extracellular]
   Evidence: PMID 10964259, 8254515

3766. Thiamine Transprot (Passive - Red Blood Cell)
   thiamin [extracellular] <=> thiamin [cytosol]
   Evidence: PMID 21749716

3767. Thiamine Transport in via Proton Antiport
   H+ [cytosol] + thiamin [extracellular] <=> H+ [extracellular] + thiamin [cytosol]
   Genes: SLC19A2 or SLC19A3 or LOC100021085

3768. HMR_6241
   noradrenaline [cytosol] <=> noradrenaline [extracellular]
   Genes: SLC29A4 or SLC22A3 or SLC22A2 or LOC100027984
   Evidence: PMID 12883891

3769. HMR_6242
   2 Na+ [extracellular] + noradrenaline [extracellular] => 2 Na+ [cytosol] + noradrenaline [cytosol]
   Genes: SLC6A3 or SLC6A2

3770. HMR_7637
   2 ATP [cytosol] + 2 H2O [cytosol] + 3 noradrenaline [cytosol] => 2 ADP [cytosol] + 2 H+ [cytosol] + 3 noradrenaline [extracellular] + 2 Pi [cytosol]
   Genes: SLC18A2 or SLC18A1

3771. HMR 9615
   Na+ [extracellular] + noradrenaline [extracellular] => Na+ [cytosol] + noradrenaline [cytosol]
   Genes: SLC6A3 or SLC6A2

3772. Secretion of Noradrenaline  via Secretory Vesicle (ATP Driven), EC 2.7.7.18
   ATP [cytosol] + H2O [cytosol] + noradrenaline [cytosol] => ADP [cytosol] + H+ [cytosol] + noradrenaline [extracellular] + Pi [cytosol]
   Genes: SLC18A2 or SLC18A1
   Evidence: PMID 12827358, 15383652

3773. HMR_6243
   serotonin [cytosol] <=> serotonin [extracellular]
   Genes: SLC29A4 or SLC22A3 or SLC22A2 or LOC100027984
   Evidence: PMID 12883891

3774. HMR_6244
   2 K+ [cytosol] + 2 Na+ [extracellular] + serotonin [extracellular] => 2 K+ [extracellular] + 2 Na+ [cytosol] + serotonin [cytosol]
   Genes: SLC6A4

3775. Serotonin Transport by Ent4
   H+ [extracellular] + serotonin [extracellular] <=> H+ [cytosol] + serotonin [cytosol]
   Genes: SLC29A4

3776. HMR 9612
   Na+ [extracellular] + serotonin [extracellular] => Na+ [cytosol] + serotonin [cytosol]

3777. HMR_6251
   LTD4 [cytosol] <=> LTD4 [extracellular]
   Evidence: PMID 12883891, 12856180, 11023036, 1554704, 18021224, 4553030, 793184, 8725559, 8781017, 12739169

3778. HMR_6253
   thromboxane B2 [cytosol] <=> thromboxane B2 [extracellular]
   Genes: LOC100016419
   Evidence: PMID 12883891, 12856180, 11023036, 1554704, 18021224, 4553030, 793184, 8725559, 8781017, 12739169

3779. HMR_6254
   leukotriene A4 [cytosol] <=> leukotriene A4 [extracellular]
   Genes: LOC100016419
   Evidence: PMID 12883891, 12856180, 11023036, 1554704, 18021224, 4553030, 793184, 8725559, 8781017, 12739169